Glycerophospholipid metabolism in Faunimonas pinastri

Class: Membrane lipid metabolism. Proteins placed by automatic annotation (unreviewed entries).

Member: glycerol-3-phosphate dehydrogenase [NAD(P)(+)] (EC 1.1.1.94); glycerol-3-phosphate dehydrogenase (NAD(+)) (EC 1.1.1.8). Genes: gpsA (SAMN05216548_107176, A0A1H9IQE9)
  sn-glycerol 3-phosphate + NAD(+) = dihydroxyacetone phosphate + NADH + H(+) [RHEA:11092]
  sn-glycerol 3-phosphate + NADP(+) = dihydroxyacetone phosphate + NADPH + H(+) [RHEA:11096]
